2-deoxy-D-ribose 1-phosphate degradation in Ginsengibacter hankyongi

Class: Carbohydrate degradation. Proteins placed by automatic annotation (unreviewed entries).

Sub-pathway: D-glyceraldehyde 3-phosphate and acetaldehyde from 2-deoxy-alpha-D-ribose 1-phosphate
Step 2 of 2: deoxyribose-phosphate aldolase (EC 4.1.2.4). Genes: deoC (FW778_10295, A0A5J5IG83)
  2-deoxy-D-ribose 5-phosphate = D-glyceraldehyde 3-phosphate + acetaldehyde [RHEA:12821]
